ECM-receptor interaction - Buteo buteo (common buzzard)
KEGG pathway bbut04512
Organism: Buteo buteo (common buzzard) (Eukaryotes > Animals > Birds > Accipitriformes)
Projected from a reference pathway through KEGG orthologs, so not all of it need apply to this organism.
Only part of this genome's gene assignments is listed here.
Class: Environmental Information Processing > Signaling molecules and interaction

Interactions and regulation (reference wiring, genes placed by orthology)
  COL1A1 group (COL1A1, COL1A2, COL2A1, COL4A3, COL4A4, COL4A6, COL4A5, COL4A2, COL4A1, COL6A2, COL6A1, COL6A3, COL9A3, COL9A1, COL9A2, 142038260 [COL6A]) activates the complex of ITGB1 + ITGA1.
  LAMC1 group (LAMC1, LAMB1, LAMA1, LAMA2, LAMA5, LAMA3, LAMA4, LAMB2, LAMB3, LAMB4, LAMC2, LAMC3, 142042720 [LAMB2]) activates the complex of ITGB1 + ITGA1.
  COL1A1 group activates the complex of ITGA2 + ITGB1.
  LAMC1 group activates the complex of ITGA2 + ITGB1.
  FN1 activates the complex of ITGA8 + ITGB1.
  VTN activates the complex of ITGA8 + ITGB1.
  TNXB group (TNXB, TNR, TNN, TNC) activates the complex of ITGA8 + ITGB1.
  The complex of NPNT + FREM1/FREM2 + FRAS1 activates the complex of ITGA8 + ITGB1.
  VTN activates the complex of ITGAV + ITGB3.
  FN1 activates the complex of ITGAV + ITGB3.
  VWF activates the complex of ITGAV + ITGB3.
  SPP1 activates the complex of ITGAV + ITGB3.
  IBSP activates the complex of ITGAV + ITGB3.
  DMP1 activates the complex of ITGAV + ITGB3.
  MEPE activates the complex of ITGAV + ITGB3.
  COL1A1 group activates SDC1/SDC4.
  FN1 activates SDC1/SDC4.
  CHAD activates the complex of ITGA2 + ITGB1.
  LAMC1 group activates the complex of ITGA3 + ITGB1.
  RELN activates the complex of ITGA3 + ITGB1.
  THBS1 group (THBS1, THBS4, COMP, THBS3, THBS2) activates the complex of ITGA3 + ITGB1.
  COL1A1 group activates the complex of ITGA3 + ITGB1.
  TNXB group activates the complex of ITGA9 + ITGB1.
  SPP1 activates the complex of ITGA9 + ITGB1.
  COL1A1 group activates the complex of ITGA9 + ITGB1.
  LAMC1 group activates the complex of ITGA9 + ITGB1.
  TNXB group activates the complex of ITGAV + ITGB3.
  THBS1 group activates the complex of ITGAV + ITGB3.
  VTN activates the complex of ITGA2B + ITGB3.
  FN1 activates the complex of ITGA2B + ITGB3.
  VWF activates the complex of ITGA2B + ITGB3.
  THBS1 group activates the complex of ITGA2B + ITGB3.
  THBS1 group activates SDC1/SDC4.
  TNXB group activates SDC1/SDC4.
  LAMC1 group activates SV2C/SV2A/SV2B.
  FN1 activates the complex of ITGA3 + ITGB1.
  FN1 activates the complex of ITGA4 + ITGB1.
  SPP1 activates the complex of ITGA4 + ITGB1.
  COL1A1 group activates the complex of ITGA10 + ITGB1.
  COL1A1 group activates the complex of ITGA11 + ITGB1.
  FN1 activates the complex of ITGAV + ITGB1.
  VTN activates the complex of ITGAV + ITGB5.
  IBSP activates the complex of ITGAV + ITGB5.
  SPP1 activates the complex of ITGAV + ITGB5.
  FN1 activates the complex of ITGB6 + ITGAV.
  THBS1 group activates CD36.
  VWF activates the complex of GP9 + GP1BB + GP1BA + GP5/142033273 [GP5].
  FN1 activates the complex of ITGA5 + ITGB1.
  LAMC1 group activates the complex of ITGA6 + ITGB1.
  SPP1 activates the complex of ITGAV + ITGB1.
  VTN activates the complex of ITGAV + ITGB1.
  TNXB group activates the complex of ITGB6 + ITGAV.
  COL1A1 group activates the complex of ITGB8 + ITGAV.
  FN1 activates the complex of ITGB8 + ITGAV.
  LAMC1 group activates the complex of ITGB8 + ITGAV.
  LAMC1 group activates DAG1.
  AGRN activates DAG1.
  HSPG2 activates DAG1.
  THBS1 group activates CD47.
  LAMC1 group activates the complex of ITGA7 + ITGB1.
  FN1 activates the complex of ITGA4 + ITGB7.
  VTN activates the complex of ITGB8 + ITGAV.
  LAMC1 group activates the complex of ITGB4 + ITGA6.
  HMMR is linked to Hyaluronic acid via Hyaluronic acid.

Genes
  VWF (142042125): von Willebrand factor [K03900]
  THBS4 (142026540): thrombospondin-4 [K04659]
  COMP (142035639): cartilage oligomeric matrix protein [K04659]
  THBS3 (142037072): thrombospondin-3 [K04659]
  THBS2 (142038192): thrombospondin-2 isoform X1 [K04659]
  LAMC1 (142035934): laminin, gamma 1 [K05635]
  LAMB1 (142029805): laminin, beta 1 [K05636]
  LAMA1 (142028956): laminin subunit alpha-1 [K05637]
  LAMA2 (142034424): laminin subunit alpha-2 isoform X1 [K05637]
  FN1 (142031064): fibronectin isoform X1 [K05717]
  ITGB1 (142039562): integrin beta-1 isoform X1 [K05719]
  COL1A1 (142034674): collagen alpha-1(I) chain [K06236]
  COL1A2 (142040991): collagen alpha-2(I) chain [K06236]
  COL4A3 (142032766): collagen alpha-3(IV) chain isoform X1 [K06237]
  COL4A4 (142032768): collagen alpha-4(IV) chain [K06237]
  COL4A6 (142043022): collagen alpha-6(IV) chain isoform X1 [K06237]
  COL4A5 (142043023): collagen alpha-5(IV) chain isoform X1 [K06237]
  COL4A2 (142044770): collagen alpha-2(IV) chain isoform X1 [K06237]
  COL4A1 (142044771): collagen alpha-1(IV) chain isoform X1 [K06237]
  COL6A2 (142031034): collagen alpha-2(VI) chain isoform X1 [K06238]
  COL6A1 (142031037): collagen alpha-1(VI) chain [K06238]
  COL6A3 (142031054): collagen alpha-3(VI) chain isoform X1 [K06238]
  142038260: collagen type VI alpha [K06238]
  LAMA5 (142026954): laminin, alpha 3/5 [K06240]
  LAMA3 (142029000): laminin, alpha 3/5 [K06240]
  LAMA4 (142039816): laminin, alpha 4 [K06241]
  LAMB2 (142042718): laminin, beta 2 [K06243]
  142042720: laminin, beta 2 [K06243]
  LAMB3 (142043997): laminin, beta 3 [K06244]
  LAMB4 (142030540): laminin, beta 4 [K06245]
  LAMC2 (142035935): laminin, gamma 2 [K06246]
  LAMC3 (142043455): laminin, gamma 3 [K06247]
  CHAD (142038741): chondroadherin [K06248]
  RELN (142029785): reelin [K06249; EC 3.4.21.-]
  SPP1 (142028946): secreted phosphoprotein 1 [K06250]
  VTN (142033080): vitronectin [K06251]
  TNXB (142026322): tenascin [K06252]
  TNR (142035447): tenascin [K06252]
  TNN (142035917): tenascin [K06252]
  TNC (142044084): tenascin [K06252]
  IBSP (142028803): integrin binding sialoprotein [K06253]
  AGRN (142030862): agrin isoform X1 [K06254]
  HSPG2 (142030978): basement membrane-specific heparan sulfate proteoglycan core protein isoform X1 [K06255]
  SDC1 (142040807): syndecan-1 [K06257]
  SV2C (142026686): MFS transporter, VNT family, synaptic vesicle glycoprotein 2 [K06258]
  SV2A (142036972): MFS transporter, VNT family, synaptic vesicle glycoprotein 2 [K06258]
  SV2B (142038499): MFS transporter, VNT family, synaptic vesicle glycoprotein 2 [K06258]
  CD36 (142029762): CD36 antigen [K06259]
  GP5 (142032707): platelet glycoprotein V [K06260]
  142033273: platelet glycoprotein V [K06260]
  GP1BA (142035791): platelet glycoprotein Ib alpha chain [K06261]
  GP1BB (142037290): platelet glycoprotein Ib beta chain [K06262]
  GP9 (142042574): platelet glycoprotein IX [K06263]
  DAG1 (142042799): dystroglycan 1 [K06265]
  CD47 (142033778): CD47 antigen (Rh-related antigen, integrin-associated signal transducer) [K06266]
  HMMR (142044355): hyaluronan-mediated motility receptor [K06267]
  ITGA2B (142035049): integrin alpha-IIb isoform X1 [K06476]
  ITGA1 (142027272): integrin alpha-1 [K06480]
  ITGA2 (142027115): integrin alpha-2 [K06481]
  ITGA3 (142034679): integrin alpha-3 isoform X1 [K06482]
  ITGA4 (142031219): LOW QUALITY PROTEIN: integrin alpha-4 [K06483]
  ITGA5 (142041018): integrin alpha-5 isoform X1 [K06484]
  ITGA6 (142031271): integrin alpha-6 isoform X1 [K06485]
  ITGAV (142031088): integrin alpha-V isoform X1 [K06487]
  ITGB3 (142034640): integrin beta-3 isoform X1 [K06493]
  ITGB4 (142038783): integrin beta-4 isoform X1 [K06525]
  ITGA7 (142041042): integrin alpha-7 isoform X1 [K06583]
  ITGA8 (142040489): integrin alpha-8 isoform X1 [K06584]
  ITGA9 (142043106): integrin alpha-9 [K06585]
  ITGA10 (142036956): integrin alpha-10 isoform X1 [K06586]
  ITGA11 (142038833): integrin alpha-11 isoform X1 [K06587]
  ITGB5 (142031415): integrin beta-5 [K06588]
  ITGB6 (142031328): integrin beta-6 [K06589]
  ITGB7 (142041231): LOW QUALITY PROTEIN: integrin beta-7 [K06590]
  ITGB8 (142041533): integrin beta-8 isoform X1 [K06591]
  NPNT (142032961): nephronectin [K06824]
  COL9A3 (142027057): collagen alpha-3(IX) chain isoform X1 [K08131]
  COL9A1 (142039679): collagen alpha-1(IX) chain isoform X1 [K08131]
  COL9A2 (142040058): collagen alpha-2(IX) chain [K08131]
  SDC4 (142025690): syndecan-4 isoform X1 [K16338]
  THBS1 (142032157): thrombospondin-1 [K16857]
  COL2A1 (142041040): collagen type II alpha [K19719]
  DMP1 (142033867): dentin matrix acidic phosphoprotein 1 [K23328]
  FRAS1 (142035930): extracelluar matrix protein FRAS1 [K23379]
  FREM1 (142027063): FRAS1-related extracelluar matrix protein 1/2 [K23380]
  FREM2 (142041580): FRAS1-related extracelluar matrix protein 1/2 [K23380]
  MEPE (142028893): matrix extracellular phosphoglycoprotein [K26442]
